Pathway: Amino sugar and nucleotide sugar metabolism - Streptomyces angustmyceticus
KEGG pathway sanu00520
Organism: Streptomyces angustmyceticus (Prokaryotes > Bacteria > Actinomycetota > Streptomyces)
Projected from a reference pathway through KEGG orthologs, so not all of it need apply to this organism.
Class: Metabolism > Glycan biosynthesis and metabolism

UDP-MurNAc biosynthesis, Fru-6P => UDP-MurNAc (module M00995, complete in this genome)
1. D-Fructose 6-phosphate => D-Glucosamine 6-phosphate. L-Glutamine + D-Fructose 6-phosphate <=> L-Glutamate + D-Glucosamine 6-phosphate (R00768, EC 2.6.1.16). Catalysed by glutamine---fructose-6-phosphate transaminase (isomerizing): glmS (K7396_20410), glmS (K7396_23265).
2. D-Glucosamine 6-phosphate <=> alpha-D-Glucosamine 1-phosphate. alpha-D-Glucosamine 1-phosphate <=> D-Glucosamine 6-phosphate (R02060, EC 5.4.2.10). Catalysed by phosphoglucosamine mutase: glmM (K7396_20390).
3. alpha-D-Glucosamine 1-phosphate => N-Acetyl-alpha-D-glucosamine 1-phosphate. Acetyl-CoA + alpha-D-Glucosamine 1-phosphate <=> CoA + N-Acetyl-alpha-D-glucosamine 1-phosphate (R05332, EC 2.3.1.157). Catalysed by bifunctional UDP-N-acetylglucosamine pyrophosphorylase / glucosamine-1-phosphate N-acetyltransferase: glmU (K7396_21710).
4. N-Acetyl-alpha-D-glucosamine 1-phosphate => UDP-N-acetyl-alpha-D-glucosamine. UTP + N-Acetyl-alpha-D-glucosamine 1-phosphate <=> Diphosphate + UDP-N-acetyl-alpha-D-glucosamine (R00416, EC 2.7.7.23). Catalysed by bifunctional UDP-N-acetylglucosamine pyrophosphorylase / glucosamine-1-phosphate N-acetyltransferase: glmU.
5. UDP-N-acetyl-alpha-D-glucosamine => UDP-N-acetyl-3-(1-carboxyvinyl)-D-glucosamine. Phosphoenolpyruvate + UDP-N-acetyl-alpha-D-glucosamine <=> UDP-N-acetyl-3-(1-carboxyvinyl)-D-glucosamine + Orthophosphate (R00660, EC 2.5.1.7). Catalysed by UDP-N-acetylglucosamine 1-carboxyvinyltransferase: K7396_08680, murA (K7396_22590).
6. UDP-N-acetyl-3-(1-carboxyvinyl)-D-glucosamine => UDP-N-acetylmuramate. UDP-N-acetylmuramate + NAD+ <=> UDP-N-acetyl-3-(1-carboxyvinyl)-D-glucosamine + NADH + H+ (R03191, EC 1.3.1.98). Catalysed by UDP-N-acetylmuramate dehydrogenase: K7396_20120, K7396_04665. Alternatively: UDP-N-acetylmuramate + NADP+ <=> UDP-N-acetyl-3-(1-carboxyvinyl)-D-glucosamine + NADPH + H+ (R03192, EC 1.3.1.98). Catalysed by UDP-N-acetylmuramate dehydrogenase: K7396_20120, K7396_04665.

GDP-Man biosynthesis, Fru-6P => GDP-Man (module M01000, complete in this genome)
1. D-Fructose 6-phosphate <=> D-Mannose 6-phosphate. D-Mannose 6-phosphate <=> D-Fructose 6-phosphate (R00772, EC 5.3.1.8). Catalysed by mannose-6-phosphate isomerase: manA (K7396_22220).
2. D-Mannose 6-phosphate <=> D-Mannose 1-phosphate (R01818, EC 5.4.2.8). Catalysed by phosphomannomutase: K7396_13605, K7396_22205; mannose-1-phosphate guanylyltransferase / phosphomannomutase: K7396_31170.
3. D-Mannose 1-phosphate <=> GDP-mannose. GTP + D-Mannose 1-phosphate <=> Diphosphate + GDP-mannose (R00885, EC 2.7.7.13). Catalysed by mannose-1-phosphate guanylyltransferase: K7396_22155; mannose-1-phosphate guanylyltransferase / phosphomannomutase: K7396_31170.

UDP-Gal biosynthesis, Gal => UDP-Gal (module M00554, complete in this genome)
1. alpha-D-Galactose => alpha-D-Galactose 1-phosphate. ATP + alpha-D-Galactose <=> ADP + alpha-D-Galactose 1-phosphate (R01092, EC 2.7.1.6). Catalysed by galactokinase: K7396_05680, galK (K7396_21645).
2. alpha-D-Galactose 1-phosphate <=> UDP-alpha-D-galactose. UDP-glucose + alpha-D-Galactose 1-phosphate <=> D-Glucose 1-phosphate + UDP-alpha-D-galactose (R00955, EC 2.7.7.12). Catalysed by UDPglucose--hexose-1-phosphate uridylyltransferase: galT (K7396_21635).

UDP-Glc biosynthesis, Glc => UDP-Glc (module M00549, partly present)
1. alpha-D-Glucose => alpha-D-Glucose 6-phosphate. ATP + alpha-D-Glucose <=> ADP + alpha-D-Glucose 6-phosphate (R01786, EC 2.7.1.2). Catalysed by glucokinase: K7396_07675, K7396_14955, K7396_26305, K7396_30065. Alternatively: Polyphosphate + alpha-D-Glucose <=> Polyphosphate + alpha-D-Glucose 6-phosphate (R02189, EC 2.7.1.63). Catalysed by polyphosphate glucokinase: K7396_12870.
2. alpha-D-Glucose 6-phosphate <=> D-Glucose 1-phosphate. Reaction R00959. No gene is listed for this step.
3. D-Glucose 1-phosphate <=> UDP-glucose. UTP + D-Glucose 1-phosphate <=> Diphosphate + UDP-glucose (R00289, EC 2.7.7.9). Catalysed by UTP--glucose-1-phosphate uridylyltransferase: galU (K7396_21245).

Further reactions
* UDP-glucose => UDP-glucuronate. UDP-glucose + H2O + 2 NAD+ <=> UDP-glucuronate + 2 NADH + 2 H+ (R00286, EC 1.1.1.22). Catalysed by UDPglucose 6-dehydrogenase: K7396_22090.
* UDP-glucose <=> UDP-alpha-D-galactose (R00291, EC 5.1.3.2). Catalysed by UDP-glucose 4-epimerase: K7396_19425, galE (K7396_21640), galE (K7396_22420), K7396_33320.
* D-Glucosamine 6-phosphate => D-Fructose 6-phosphate. D-Glucosamine 6-phosphate + H2O <=> D-Fructose 6-phosphate + Ammonia (R00765, EC 3.5.99.6). Catalysed by glucosamine-6-phosphate deaminase: nagB (K7396_12080).
* Chitin => N-Acetyl-D-glucosamine. Chitin + H2O <=> N-Acetyl-D-glucosamine + Chitin (R01206, EC 3.2.1.14). Catalysed by chitinase: K7396_00235, K7396_03600.
* N-Acetyl-D-glucosamine 6-phosphate => D-Glucosamine 6-phosphate. N-Acetyl-D-glucosamine 6-phosphate + H2O <=> D-Glucosamine 6-phosphate + Acetate (R02059, EC 3.5.1.25). Catalysed by N-acetylglucosamine-6-phosphate deacetylase: nagA (K7396_14960).
* N-Acetyl-D-glucosamine => N-Acetyl-D-glucosamine 6-phosphate. Protein N(pi)-phospho-L-histidine + N-Acetyl-D-glucosamine <=> Protein histidine + N-Acetyl-D-glucosamine 6-phosphate (R05199, EC 2.7.1.193). Catalysed by sugar PTS system EIIA component: K7396_31145; N-acetylglucosamine PTS system EIICBA or EIICB component: K7396_22815, K7396_22820.
* Chitin => Chitobiose. Chitin + H2O <=> Chitobiose + Chitin (R02334, EC 3.2.1.14). Catalysed by chitinase: K7396_00235, K7396_03600.
* Chitobiose => N-Acetyl-D-glucosamine. Chitobiose + H2O <=> 2 N-Acetyl-D-glucosamine (R00022, EC 3.2.1.52). Catalysed by beta-N-acetylhexosaminidase: K7396_12085, K7396_23410; hexosaminidase: K7396_13850, K7396_22610, K7396_23275.
* N-Acetylmuramic acid 6-phosphate <=> N-Acetyl-D-glucosamine 6-phosphate. (R)-Lactate + N-Acetyl-D-glucosamine 6-phosphate <=> N-Acetylmuramic acid 6-phosphate + H2O (R08555, EC 4.2.1.126). Catalysed by N-acetylmuramic acid 6-phosphate etherase: murQ (K7396_14855).
* N-Acetylmuramate => N-Acetylmuramic acid 6-phosphate. N-Acetylmuramate + Protein N(pi)-phospho-L-histidine <=> N-Acetylmuramic acid 6-phosphate + Protein histidine (R08559, EC 2.7.1.192). Catalysed by sugar PTS system EIIA component: K7396_31145.
* alpha-D-Glucose 6-phosphate <=> beta-D-Fructose 6-phosphate (R02740, EC 5.3.1.9). Catalysed by glucose-6-phosphate isomerase: pgi (K7396_27250).
* alpha-D-Glucose 6-phosphate <=> D-Fructose 6-phosphate (R13199, EC 5.3.1.9). Catalysed by glucose-6-phosphate isomerase: pgi.
* GDP-L-fucose <=> GDP-4-dehydro-6-deoxy-D-mannose. GDP-L-fucose + NADP+ <=> GDP-4-dehydro-6-deoxy-D-mannose + NADPH + H+ (R05692, EC 1.1.1.271). Catalysed by GDP-L-fucose synthase: K7396_01480, K7396_02590.
* D-Fructose => D-Fructose 6-phosphate. ATP + D-Fructose <=> ADP + D-Fructose 6-phosphate (R00760, EC 2.7.1.4). Catalysed by fructokinase: K7396_27170.
* D-Glucose => alpha-D-Glucose 6-phosphate. Protein N(pi)-phospho-L-histidine + D-Glucose <=> Protein histidine + alpha-D-Glucose 6-phosphate (R02738, EC 2.7.1.199). Catalysed by sugar PTS system EIIA component: K7396_31145.

Other genes on the map
* K7396_13775: N-acetylneuraminate synthase family protein [K01654; EC 2.5.1.56]
* K7396_20540: nucleotide sugar dehydrogenase [K13015; EC 1.1.1.136]
* gmd (K7396_01485): GDP-mannose 4,6-dehydratase [K01711; EC 4.2.1.47]

Modules complete in this genome
* UDP-Gal biosynthesis, Gal => UDP-Gal (M00554)
* UDP-GlcNAc biosynthesis, prokaryotes, Fru-6P => UDP-GlcNAc (M00909)
* UDP-MurNAc biosynthesis, Fru-6P => UDP-MurNAc (M00995)
* GDP-Man biosynthesis, Fru-6P => GDP-Man (M01000)
